Organism: Spiroplasma syrphidicola EA-1. Proteins placed by automatic annotation (unreviewed entries).

Sub-pathway: IMP from hypoxanthine
Step 1 of 1: hypoxanthine phosphoribosyltransferase (EC 2.4.2.8). Genes: hprT2 (SSYRP_v1c07650, R4UJN7)
  GMP + diphosphate = guanine + 5-phospho-alpha-D-ribose 1-diphosphate [RHEA:25424]
  IMP + diphosphate = hypoxanthine + 5-phospho-alpha-D-ribose 1-diphosphate [RHEA:17973]

Pathway: IMP biosynthesis via salvage pathway (purine metabolism) in Spiroplasma syrphidicola EA-1.
